One subsystem of EMBL GEMs Micromonospora coxensis DSM 45161, a genome-scale metabolic model of Micromonospora coxensis DSM 45161: 3 reactions and 3 genes.
The model file names no subsystems; reactions are grouped by the subsystem or pathway that their identifiers have in BiGG, VMH, KEGG or MetaCyc, so a group may be only a fragment of its pathway.

1. Adenylate kinase (Inorganic triphosphate), EC 2.7.4.3
   AMP + Inorganic triphosphate <-> ADP + Diphosphate  (cytosol)
   Genes: WP_088976111.1

2. CTP synthase  NH3, EC 6.3.4.2
   ATP + Ammonium + UTP -> ADP + CTP + 2 H+ + Phosphate  (cytosol)
   Genes: WP_088978571.1

3. 5-Methylcytosine aminohydrolase, EC 3.5.4.1
   H+ + H2O + 5-Methylcytosine <-> Ammonium + Thymine  (cytosol)
   Genes: WP_088979442.1

Subsystem: Nucleotide Metabolism